# Vesicle trafficking > anterograde trafficking > Coat protein II (COPII) coatomer machinery > coat protein complex > Sec23/24 cargo adaptor subcomplex

Organism: Arabidopsis thaliana
Source: MapMan bin assignment (MapMan store resource 532)

Vesicle trafficking > anterograde trafficking > Coat protein II (COPII) coatomer machinery > coat protein complex > Sec23/24 cargo adaptor subcomplex > component Sec23 (5):
- AT3G23660 (Sec23/Sec24 protein transport family protein)
- AT2G21630 (Sec23/Sec24 protein transport family protein)
- AT1G05520 (Sec23/Sec24 protein transport family protein)
- AT5G43670 (Sec23/Sec24 protein transport family protein)
- AT4G14160 (Sec23/Sec24 protein transport family protein)

Vesicle trafficking > anterograde trafficking > Coat protein II (COPII) coatomer machinery > coat protein complex > Sec23/24 cargo adaptor subcomplex > component Sec24 (3):
- AT4G32640 (Sec23/Sec24 protein transport family protein)
- CEF (uncharacterized protein)
- ERMO2 (Sec23/Sec24 protein transport family protein)

Identifier: 22.1.1.1.3
Parent bin: Vesicle trafficking > anterograde trafficking > Coat protein II (COPII) coatomer machinery > coat protein complex
Child terms with annotated genes: Vesicle trafficking > anterograde trafficking > Coat protein II (COPII) coatomer machinery > coat protein complex > Sec23/24 cargo adaptor subcomplex > component Sec23 (5); Vesicle trafficking > anterograde trafficking > Coat protein II (COPII) coatomer machinery > coat protein complex > Sec23/24 cargo adaptor subcomplex > component Sec24 (3)
